MapMan bin: DNA damage response > homologous recombination repair (HR) > Smc5-Smc6 complex > NSE1-NSE3-NSE4 subcomplex > ubiquitin ligase component NSE1
Species: Vanilla planifolia
Database: MapMan bin assignment (PLAZA 5.0)
Identifier: 14.3.6.2.2
Parent bin: DNA damage response > homologous recombination repair (HR) > Smc5-Smc6 complex > NSE1-NSE3-NSE4 subcomplex

Genes assigned to this bin (1):
- HPP92_018982
